Ergosterol biosynthesis in [Emmonsia] crescens

Class: Steroid metabolism. Proteins placed by automatic annotation (unreviewed entries).

Other members. Genes: GX50_02637 (A0A2B7ZDL1)
